Organism: Absidia repens. Proteins placed by automatic annotation (unreviewed entries).

Member: tRNA carboxymethyluridine synthase (EC 2.3.1.311). Genes: BCR42DRAFT_484469 (A0A1X2I4C1), BCR42DRAFT_377991 (A0A1X2IDJ3)
  uridine(34) in tRNA + acetyl-CoA + S-adenosyl-L-methionine + H2O = 5-(carboxymethyl)uridine(34) in tRNA + 5'-deoxyadenosine + L-methionine + CoA + 2 H(+) [RHEA:61020]
Other members. Genes: BCR42DRAFT_331615 (A0A1X2IAA2), NCS6 (BCR42DRAFT_416454, A0A1X2IG04), UBA4 (BCR42DRAFT_413722, A0A1X2IHY8), URM1 (BCR42DRAFT_374362, A0A1X2IIK2), BCR42DRAFT_372011 (A0A1X2IL86), BCR42DRAFT_410015 (A0A1X2INF3), BCR42DRAFT_323581 (A0A1X2IP58), BCR42DRAFT_406411 (A0A1X2IWF5), BCR42DRAFT_364303 (A0A1X2J1Y5)

Pathway: 5-methoxycarbonylmethyl-2-thiouridine-tRNA biosynthesis (trna modification) in Absidia repens.
